Organism: Xenopus tropicalis

Ligands in cell-cell communication lists:
[this receptor]: listed by ConnectomeDB2025; inferred from the human pair; PMID 30924770, 8264577

Receptor: ptprk